One subsystem of Gut microbiome atlas model msp_0860, a genome-scale metabolic model of unclassified Intestinibacter (metagenomic species pangenome msp_0860): 42 reactions.
The model file names no subsystems; reactions are grouped by the subsystem or pathway that their identifiers have in BiGG, VMH, KEGG or MetaCyc, so a group may be only a fragment of its pathway.

reaction | equation | compartment | EC | gene rule | PMID
5-Aminolevulinate hydro-lyase(adding 5-aminolevulinate and | 2 5-Aminolevulinate => 2 H2O + H+ + Porphobilinogen | cytosol | 4.2.1.24 | - | -
Porphobilinogen ammonia-lyase (polymerizing) | H2O + 4 Porphobilinogen => 4 NH3 + Hydroxymethylbilane | cytosol | 2.5.1.61, 4.3.1.8 | - | -
Hydroxymethylbilane hydro-lyase(cyclizing) | Hydroxymethylbilane <=> H2O + UroporphyrinogenIII | cytosol | 4.2.1.75 | - | -
S-Adenosyl-L-methionine:uroporphyrin-III C-methyltransferase | 2 S-Adenosyl-L-methionine + UroporphyrinogenIII <=> 2 S-Adenosyl-homocysteine + 2 H+ + Precorrin 2 | cytosol | 2.1.1.107 | - | -
S-Adenosyl-L-methionine:precorrin-4 C20-methyltransferase | S-Adenosyl-L-methionine + H+ + Precorrin 2 <=> S-Adenosyl-homocysteine + Precorrin 3A | cytosol | 2.1.1.130 | - | -
S-Adenosyl-L-methionine:precorrin-3B C17-methyltransferase | S-Adenosyl-L-methionine + Precorrin 3B <=> S-Adenosyl-homocysteine + 2 H+ + Precorrin 4 | cytosol | 2.1.1.131 | - | -
S-adenosyl-L-methionine:precorrin-4 C11 methyltransferase | S-Adenosyl-L-methionine + Precorrin 4 <=> S-Adenosyl-homocysteine + H+ + Precorrin 5 | cytosol | 2.1.1.133 | - | -
precorrin-3B C17-methyltransferase | S-Adenosyl-L-methionine + Cobalt-precorrin 3 <=> S-Adenosyl-homocysteine + H+ + Cobalt-precorrin 4 | cytosol | 2.1.1.131 | - | -
cobalt-precorrin-4 methyltransferase | S-Adenosyl-L-methionine + Cobalt-precorrin 4 <=> S-Adenosyl-homocysteine + Cobalt-precorrin 5 | cytosol | 2.1.1.133 | - | -
rxn07587 | S-Adenosyl-homocysteine + H+ + Cobalt-precorrin 6 => S-Adenosyl-L-methionine + Cobalt-precorrin 5B | cytosol | 2.1.1.195 | - | -
coproporphyrinogen-III:S-adenosyl-L-methionine | 2 S-Adenosyl-L-methionine + CoproporphyrinogenIII <=> 2 CO2 + 2 L-Methionine + ProtoporphyrinogenIX + 2 5'-Deoxyadenosine | cytosol | 1.3.99.22 | - | -
S-adenosyl-L-methionine:cobalt-factor-II C20-methyltransferase | S-Adenosyl-L-methionine + Cobalt-precorrin 2 <=> S-Adenosyl-homocysteine + Cobalt-factor III | cytosol | 2.1.1.151 | - | -
rxn07588 | S-Adenosyl-homocysteine + H+ + Cobalt-precorrin 7 => S-Adenosyl-L-methionine + Cobalt-precorrin 6B | cytosol | 2.1.1.-, 2.1.1.132 | - | -
precorrin-6A reductase | NADPH + H+ + Cobalt-precorrin 6 <=> NADP + Cobalt-precorrin 6B | cytosol | 1.3.1.54 | - | -
rxn07589 | CO2 + S-Adenosyl-homocysteine + Cobalt-precorrin 8 => S-Adenosyl-L-methionine + Cobalt-precorrin 7 | cytosol | 2.1.1.196 | - | -
rxn07586 | H+ + Acetaldehyde + Cobalt-precorrin 5B => H2O + Cobalt-precorrin 5 | cytosol | 3.7.1.12 | - | -
Uroporphyrinogen-III carboxy-lyase | 4 H+ + UroporphyrinogenIII <=> 4 CO2 + CoproporphyrinogenIII | cytosol | 4.1.1.37 | - | -
(S)-4-Amino-5-oxopentanoate 4,5-aminomutase | 5-Aminolevulinate <=> L-Glutamate1-semialdehyde | cytosol | 5.4.3.8 | - | -
L-glutamate-semialdehyde: NADP+ | NADPH + H+ + L-Glutamyl-tRNA-Glu <=> NADP + L-Glutamate1-semialdehyde + tRNA-Glu | cytosol | 1.2.1.70 | - | -
L-Glutamate:tRNA(Glu) ligase (AMP-forming) | ATP + L-Glutamate + H+ + tRNA-Glu => PPi + AMP + L-Glutamyl-tRNA-Glu | cytosol | 6.1.1.17, 6.1.1.24 | - | -
S-Adenosyl-L-methionine:uroporphyrin-III C-methyltransferase | 2 H+ + Siroheme => Sirohydrochlorin + Fe2+ | cytosol | 4.99.1.4 | - | -
S-Adenosyl-L-methionine:uroporphyrin-III C-methyltransferase | NADH + H+ + Sirohydrochlorin => NAD + Precorrin 2 | cytosol | 1.3.1.76, 2.1.1.107 | - | -
Nicotinate-nucleotide:dimethylbenzimidazole | Nicotinate ribonucleotide + Dimethylbenzimidazole <=> H+ + Niacin + alpha-Ribazole 5'-phosphate | cytosol | 2.4.2.21 | - | -
alpha-ribazole 5-phosphate phosphatase | H2O + alpha-Ribazole 5'-phosphate => Phosphate + H+ + alpha-Ribazole | cytosol | 3.1.3.73 | - | -
Adenosylcobalamin 5'-phosphate synthase | alpha-Ribazole + Adenosylcobinamide-GDP <=> GMP + Calomide | cytosol | 2.7.8.26 | - | -
cob(I)alamin adenosyltransferase | ATP + Cbl <=> Calomide + Triphosphate | cytosol | 2.5.1.17 | - | -
ATP:cob(I)yrinic acid-a,c-diamide Cobeta-adenosyltransferase | Triphosphate + Adenosyl cobyrinate diamide => ATP + Cob(I)yrinate diamide | cytosol | 2.5.1.17 | - | -
ATP:cobinamide Cobeta-adenosyltransferase | Triphosphate + Adenosyl cobinamide => ATP + Cobinamide | cytosol | 2.5.1.17 | - | -
Uroporphyrinogen I carboxy-lyase | 4 H+ + UroporphyrinogenI <=> 4 CO2 + CoproporphyrinogenI | cytosol | 4.1.1.37 | - | -
precorrin-6Y:NADP+ oxidoreductase | NADP + Precorrin 6B <=> NADPH + H+ + Precorrin 6A | cytosol | 1.3.1.54 | - | -
Precorrin 8X 11,12-methylmutase | H+ + Precorrin 8 <=> Hydrogenobyrinate | cytosol | 5.4.1.2 | - | -
rxn06887 | 2 H2O + 2 ATP + 2 L-Glutamine + Hydrogenobyrinate <=> 2 ADP + 2 Phosphate + 2 L-Glutamate + 2 H+ + Hydrogenobyrinate diamide | cytosol | 6.3.5.9 | - | -
adenosylcobyric acid synthase (glutamine-hydrolysing) | 4 H2O + 4 ATP + 4 L-Glutamine + Adenosyl cobyrinate diamide <=> 4 ADP + 4 Phosphate + 4 L-Glutamate + 4 H+ + Adenosylcobyric acid | cytosol | 6.3.5.10 | - | -
rxn06979 | 2 H2O + 2 ATP + 2 L-Glutamine + Cobyrinate <=> 2 ADP + 2 Phosphate + 2 L-Glutamate + 2 H+ + Cob(II)yrinate diamide | cytosol | 6.3.1.- | - | -
adenosylcobyric acid:(R)-1-aminopropan-2-yl phosphate ligase | ATP + (R)-1-Aminopropan-2-yl phosphate + Adenosylcobyric acid <=> ADP + Phosphate + 2 H+ + Adenosyl cobinamide phosphate | cytosol | 6.3.1.10 | - | -
Adenosyl cobinamide kinase | ADP + H+ + Adenosyl cobinamide phosphate => ATP + Adenosyl cobinamide | cytosol | 2.7.1.156 | - | -
adenosylcobyric acid:(R)-1-aminopropan-2-ol ligase (ADP-forming) | ADP + Phosphate + H+ + Adenosyl cobinamide => ATP + 1-Aminopropan-2-ol + Adenosylcobyric acid | cytosol | 6.3.1.10 | - | -
Adenosyl cobinamide phosphate guanyltransferase | GTP + H+ + Adenosyl cobinamide phosphate <=> PPi + Adenosylcobinamide-GDP | cytosol | 2.7.7.62 | - | -
rxn04413 | GDP + H+ + Adenosyl cobinamide phosphate => GTP + Adenosyl cobinamide | cytosol | 2.7.1.156 | - | -
sirohydrochlorin cobalt-lyase | Cobalt-precorrin 2 => 2 H+ + Co2+ + Sirohydrochlorin | cytosol | 4.99.1.3 | - | -
precorrin-8X methylmutase | Cobalt-precorrin 8 <=> Cobyrinate | cytosol | 5.4.1.2 | - | -
L-threonine-O-3-phosphate carboxy-lyase | H+ + L-Threonine phosphate => CO2 + (R)-1-Aminopropan-2-yl phosphate | cytosol | 4.1.1.81 | - | -

Subsystem: Porphyrin and chlorophyll metabolism